# Cell wall organisation > hemicellulose > xylan

Organism: Marchantia polymorpha
Source: MapMan bin assignment (MapMan store resource 538)

Cell wall organisation > hemicellulose > xylan > biosynthesis (6):
mapoly0002s0257, mapoly0004s0253, mapoly0050s0126, mapoly0055s0117, mapoly0113s0008, mapoly0120s0025

Cell wall organisation > hemicellulose > xylan > modification and degradation (3):
mapoly0174s0002, mapoly0097s0091, mapoly0310s0003

Identifier: 21.2.2
Parent bin: Cell wall organisation > hemicellulose
Child terms with annotated genes: Cell wall organisation > hemicellulose > xylan > biosynthesis (6); Cell wall organisation > hemicellulose > xylan > modification and degradation (3)
